Organism: Pseudomonas graminis. Proteins placed by automatic annotation (unreviewed entries).

Sub-pathway: ADP-L-glycero-beta-D-manno-heptose from D-glycero-beta-D-manno-heptose 7-phosphate
Step 3 of 4: D-glycero-beta-D-manno-heptose 1-phosphate adenylyltransferase (EC 2.7.7.70); D-glycero-beta-D-manno-heptose-7-phosphate kinase (EC 2.7.1.167). Genes: hldE (FX982_01982, A0A6M8MGM2)
  D-glycero-beta-D-manno-heptose 1-phosphate + ATP + H(+) = ADP-D-glycero-beta-D-manno-heptose + diphosphate [RHEA:27465]
  D-glycero-beta-D-manno-heptose 7-phosphate + ATP = D-glycero-beta-D-manno-heptose 1,7-bisphosphate + ADP + H(+) [RHEA:27473]

Pathway: ADP-L-glycero-beta-D-manno-heptose biosynthesis (nucleotide-sugar biosynthesis) in Pseudomonas graminis.
